Organism: Prevotella pectinovora. Proteins placed by automatic annotation (unreviewed entries).

Other members. Genes: ST44_04265 (A0A0D0IVE4)

Pathway: L-methionine biosynthesis via salvage pathway (amino-acid biosynthesis) in Prevotella pectinovora.
